Organism: Homo sapiens

Components:
PROX1 (Prospero homeobox protein 1, UniProt Q92786)
APEX2 (DNA-(apurinic or apyrimidinic site) endonuclease 2, UniProt Q9UBZ4)

hu.MAP: huMAP3_04075.1
Evidence: machine learning method evidence used in automatic assertion (ECO:0008004)

Complex: Predicted complex APEX2-PROX1
Complex Portal accession: CPX-19931